Organism: Pirellulimonas nuda Pla175, genome GCF_007750855.1 (Planctomycetota); 8 of 11 orthologous groups of one pathway present.

- Gdh, Glucose 1-dehydrogenase (COG1063; EC 1.1.1.47): Pla175_RS07825 (WP_145282867.1, 343 aa), Pla175_RS18985 (WP_145288942.1, 345 aa), Pla175_RS24010 (WP_145292292.1, 342 aa)
- Gld, Glucose 1-dehydrogenase (COG2303; EC 1.1.5.9): Pla175_RS13585 (WP_145285747.1, 535 aa)
- Gnl, Gluconolactonase (COG3386; EC 3.1.1.17): Pla175_RS03910 (WP_145281388.1, 421 aa), Pla175_RS05400 (WP_145281862.1, 350 aa)
- GntF, Gluconate kinase (COG1070; EC 2.7.1.12): Pla175_RS17595 (WP_145288108.1, 510 aa), Pla175_RS25420 (WP_145291881.1, 499 aa)
- Gad, Gluconate dehydratase (COG4948; EC 4.2.1.39): Pla175_RS09005 (WP_197527369.1, 482 aa), Pla175_RS09280 (WP_145283473.1, 347 aa), Pla175_RS20185 (WP_145289680.1, 387 aa), Pla175_RS20220 (WP_145289695.1, 438 aa)
- CutA, Glyceraldehyde dehydrogenase large chain (COG1529; EC 1.2.99.8): Pla175_RS13255 (WP_197526782.1, 717 aa), Pla175_RS14075 (WP_145286053.1, 757 aa)
- CutC, Glyceraldehyde dehydrogenase small chain (COG2080; EC 1.2.99.8): Pla175_RS13250 (WP_145285549.1, 154 aa), Pla175_RS14080 (WP_145286056.1, 158 aa)
- GckA, Glycerate 2-kinase (COG2379; EC 2.7.1.165): Pla175_RS19790 (WP_145289445.1, 448 aa)
Not found in this genome: GntK (COG3265), CutB (COG1319), GarK (COG1929)

Pathway or system: Non-phosphorylated Entner-Doudoroff pathway.
